# Teichoic acid biosynthesis - Terribacillus saccharophilus
KEGG pathway tap00552
Organism: Terribacillus saccharophilus (Prokaryotes > Bacteria > Bacilli > Terribacillus)
Derived from the reference map by orthology, which does not show that the pathway is active here.
Class: Metabolism > Glycan biosynthesis and metabolism

Teichoic acids (TAs) are a class of cell surface glycopolymers found in the cell wall of Gram-positive bacteria. They are anionic polymers consisting of glycerol phosphate (GroP) or ribitol phosphate (RboP) repeat units linked by phosphodiester bonds. There are two types of teichoic acids: wall teichoic acid (WTA), which is attached to peptidoglycan by a disaccharide linkage unit, and lipoteichoic acid (LTA), which is attached to the plasma membrane by the Glc-DAG anchor. The repat units of both WTA and LTA may further be modified by glycosyl residues and/or D-alanine esters, generating structural variations.

Reactions:
di-trans,poly-cis-Undecaprenyl diphosphate => di-trans,poly-cis-Undecaprenyl phosphate. di-trans,poly-cis-Undecaprenyl diphosphate + H2O <=> di-trans,poly-cis-Undecaprenyl phosphate + Orthophosphate (R05627, EC 3.6.1.27). Catalysed by undecaprenyl-diphosphatase: GZ22_12750, GZ22_17000.
UDP-N-acetyl-D-glucosamine + di-trans,poly-cis-Undecaprenyl phosphate => beta-GlcNAc-P-undecaprenol. UDP-N-acetyl-D-glucosamine + di-trans,poly-cis-Undecaprenyl phosphate <=> UDP + beta-GlcNAc-P-undecaprenol (R12808). Catalysed by lipoteichoic acid polyisoprenyl-phosphate beta-N-acetylglucosaminyltransferase: GZ22_01175.
beta-GlcNAc-P-undecaprenol + Polyglycerolphosphate lipoteichoic acid => (DAG)1 (Glc)2 (GlcNAc)1 (Gro)2 (*)1 (P)2. n beta-GlcNAc-P-undecaprenol + Polyglycerolphosphate lipoteichoic acid <=> n di-trans,poly-cis-Undecaprenyl phosphate + G13185 (R12811). Catalysed by lipoteichoic acid glycosylation protein: GZ22_01185.
D-Alanine + (DAG)1 (Glc)2 (GlcNAc)1 (Gro)2 (*)1 (P)2 => (Ala)1 (DAG)1 (Glc)2 (GlcNAc)1 (Gro)2 (*)1 (P)2. ATP + D-Alanine + G13185 <=> AMP + Diphosphate + G13186 (R12812, EC 6.1.1.13). Catalysed by D-alanine--poly(phosphoribitol) ligase subunit 1: GZ22_02835; membrane protein involved in D-alanine export: GZ22_02840; D-alanine transfer protein: GZ22_02850; D-alanine--poly(phosphoribitol) ligase subunit 2: GZ22_02845.
D-Alanine + (DAG)1 (Gal)2 (Glc)1 (Gro)2 (*)1 (P)2 => (Ala)1 (DAG)1 (Gal)2 (Glc)1 (Gro)2 (*)1 (P)2. ATP + D-Alanine + G13192 <=> AMP + Diphosphate + G13193 (R12904, EC 6.1.1.13). Catalysed by D-alanine--poly(phosphoribitol) ligase subunit 1: GZ22_02835; membrane protein involved in D-alanine export: GZ22_02840; D-alanine transfer protein: GZ22_02850; D-alanine--poly(phosphoribitol) ligase subunit 2: GZ22_02845.
UDP-N-acetyl-D-glucosamine + di-trans,poly-cis-Undecaprenyl phosphate => N-Acetyl-alpha-D-glucosaminyl-diphospho-ditrans,octacis-undecaprenol. UDP-N-acetyl-D-glucosamine + di-trans,poly-cis-Undecaprenyl phosphate <=> N-Acetyl-alpha-D-glucosaminyl-diphospho-ditrans,octacis-undecaprenol + UMP (R12859, EC 2.7.8.33). Catalysed by UDP-GlcNAc:undecaprenyl-phosphate/decaprenyl-phosphate GlcNAc-1-phosphate transferase: GZ22_15515.
N-Acetyl-alpha-D-glucosaminyl-diphospho-ditrans,octacis-undecaprenol + UDP-N-acetyl-D-mannosamine => N-Acetyl-beta-D-mannosaminyl-(1->4)-N-acetyl-alpha-D-glucosaminyl-diphospho-ditrans,octacis-undecaprenol. UDP-N-acetyl-D-mannosamine + N-Acetyl-alpha-D-glucosaminyl-diphospho-ditrans,octacis-undecaprenol <=> N-Acetyl-beta-D-mannosaminyl-(1->4)-N-acetyl-alpha-D-glucosaminyl-diphospho-ditrans,octacis-undecaprenol + UDP (R06129, EC 2.4.1.187). Catalysed by N-acetylglucosaminyldiphosphoundecaprenol N-acetyl-beta-D-mannosaminyltransferase: GZ22_15565.
CDP-glycerol + 4-O-[(2R)-1-Glycerophospho]-N-acetyl-beta-D-mannosaminyl-(1->4)-N-acetyl-alpha-D-glucosaminyl-diphospho-ditrans,octacis-undecaprenol => PolyGroP-WTA. n CDP-glycerol + 4-O-[(2R)-1-Glycerophospho]-N-acetyl-beta-D-mannosaminyl-(1->4)-N-acetyl-alpha-D-glucosaminyl-diphospho-ditrans,octacis-undecaprenol <=> n CMP + PolyGroP-WTA (R12861, EC 2.7.8.12). Catalysed by CDP-glycerol glycerophosphotransferase: GZ22_15535.
D-Alanine + alpha-Glycosylated WTA => (Ala)1 (Glc)1 (GlcNAc)1 (Gro)2 (ManNAc)1 (*)1 (P)2 (PP-Und)1. ATP + D-Alanine + alpha-Glycosylated WTA <=> AMP + Diphosphate + G13180 (R12863, EC 6.1.1.13). Catalysed by D-alanine--poly(phosphoribitol) ligase subunit 1: GZ22_02835; membrane protein involved in D-alanine export: GZ22_02840; D-alanine transfer protein: GZ22_02850; D-alanine--poly(phosphoribitol) ligase subunit 2: GZ22_02845.
D-Alanine + beta-Glycosylated WTA => (Ala)1 (Glc)1 (GlcNAc)1 (Gro)1 (ManNAc)1 (Rib-ol)2 (*)1 (P)3 (PP-Und)1. ATP + D-Alanine + beta-Glycosylated WTA <=> AMP + Diphosphate + G13171 (R12867, EC 6.1.1.13). Catalysed by D-alanine--poly(phosphoribitol) ligase subunit 1: GZ22_02835; membrane protein involved in D-alanine export: GZ22_02840; D-alanine transfer protein: GZ22_02850; D-alanine--poly(phosphoribitol) ligase subunit 2: GZ22_02845.
D-Alanine + alpha-O-GlcNAcylated WTA => (Ala)1 (GlcNAc)2 (Gro)2 (ManNAc)1 (Rib-ol)1 (*)1 (P)3 (PP-Und)1. ATP + D-Alanine + alpha-O-GlcNAcylated WTA <=> AMP + Diphosphate + G13175 (R12871, EC 6.1.1.13). Catalysed by D-alanine--poly(phosphoribitol) ligase subunit 1: GZ22_02835; membrane protein involved in D-alanine export: GZ22_02840; D-alanine transfer protein: GZ22_02850; D-alanine--poly(phosphoribitol) ligase subunit 2: GZ22_02845.
D-Alanine + beta-O-GlcNAcylated WTA => (Ala)1 (GlcNAc)2 (Gro)2 (ManNAc)1 (Rib-ol)1 (*)1 (P)3 (PP-Und)1. ATP + D-Alanine + beta-O-GlcNAcylated WTA <=> AMP + Diphosphate + G13177 (R12873, EC 6.1.1.13). Catalysed by D-alanine--poly(phosphoribitol) ligase subunit 1: GZ22_02835; membrane protein involved in D-alanine export: GZ22_02840; D-alanine transfer protein: GZ22_02850; D-alanine--poly(phosphoribitol) ligase subunit 2: GZ22_02845.
D-Alanine + (GlcNAc)2 (Gro)2 (ManNAc)1 (Rib-ol)1 (*)1 (P)3 (PP-Und)1 => (Ala)1 (GlcNAc)2 (Gro)2 (ManNAc)1 (Rib-ol)1 (*)1 (P)3 (PP-Und)1. ATP + D-Alanine + G13178 <=> AMP + Diphosphate + G13179 (R12875, EC 6.1.1.13). Catalysed by D-alanine--poly(phosphoribitol) ligase subunit 1: GZ22_02835; membrane protein involved in D-alanine export: GZ22_02840; D-alanine transfer protein: GZ22_02850; D-alanine--poly(phosphoribitol) ligase subunit 2: GZ22_02845.
Phosphatidylglycerol + Glc2-DAG => GroP-Glc2DAG. Phosphatidylglycerol + Glc2-DAG <=> 1,2-Diacyl-sn-glycerol + GroP-Glc2DAG (R12900, EC 2.7.8.20). Catalysed by lipoteichoic acid synthase: GZ22_03820, GZ22_08085, GZ22_09165.
Phosphatidylglycerol + GroP-Glc2DAG => Polyglycerolphosphate lipoteichoic acid. n Phosphatidylglycerol + GroP-Glc2DAG <=> n 1,2-Diacyl-sn-glycerol + Polyglycerolphosphate lipoteichoic acid (R12901). Catalysed by lipoteichoic acid synthase: GZ22_03820, GZ22_08085, GZ22_09165.
Phosphatidylglycerol + GroP-Gal-Glc-DAG => Polyglycerolphosphate lipoteichoic acid. n Phosphatidylglycerol + GroP-Gal-Glc-DAG <=> n 1,2-Diacyl-sn-glycerol + Polyglycerolphosphate lipoteichoic acid (R12813). Catalysed by lipoteichoic acid synthase: GZ22_03820, GZ22_08085, GZ22_09165.

Other genes on the map:
GZ22_05885: hypothetical protein [K01005; EC 2.7.8.-]
GZ22_12400: hypothetical protein [K01005; EC 2.7.8.-]
GZ22_15760: hypothetical protein [K01005; EC 2.7.8.-]
GZ22_15765: transcriptional regulator LytR [K01005; EC 2.7.8.-]
